Peptidoglycan recycling in Legionella santicrucis

Class: Cell wall biogenesis. Proteins placed by automatic annotation (unreviewed entries).

Member: anhydro-N-acetylmuramic acid kinase (EC 2.7.1.170). Genes: anmK (Lsan_3319, A0A0W0YG38)
  1,6-anhydro-N-acetyl-beta-muramate + ATP + H2O = N-acetyl-D-muramate 6-phosphate + ADP + H(+) [RHEA:24952]
Member: UDP-N-acetylmuramate L-alanyl-gamma-D-glutamyl-meso-2,6-diaminoheptanedioate ligase (EC 6.3.2.45). Genes: mpl (Lsan_1953, A0A0W0YVW5)
  UDP-N-acetyl-alpha-D-muramate + L-alanyl-gamma-D-glutamyl-meso-2,6-diaminopimelate + ATP = UDP-N-acetyl-alpha-D-muramoyl-L-alanyl-gamma-D-glutamyl-meso-2,6-diaminopimelate + ADP + phosphate + H(+) [RHEA:29563]
Other members. Genes: nagZ (Lsan_0459, A0A0W0ZBH0)
